# Streptomycin biosynthesis - Candidatus Nitrosopumilus sediminis
KEGG pathway nir00521
Organism: Candidatus Nitrosopumilus sediminis (Prokaryotes > Archaea > Nitrososphaerota > Nitrosopumilus)
Projected from a reference pathway through KEGG orthologs, so not all of it need apply to this organism.
Class: Metabolism > Biosynthesis of other secondary metabolites

Streptomycin is an aminocyclitol-aminoglycoside antibiotic produced by Streptomyces griseus. Streptomycin consists of aminocyclitol (streptidine), 6-deoxyhexose (streptose), and N-methyl-L-glucosamine moieties, which are formed by independent biosynthetic pathways. All of the moieties are derived from D-glucose. The streptidine moiety is synthesized via myo-inositol, which is then oxidized at C-1 and transaminated to give scyllo-inosamine. After phosphorylation, the compound is transamidinated by arginine. The same procedure is repeated at the C-3 position. The streptose moiety is made from D-glucose via a dTDP-glucose pathway. The exact biosynthetic route for the N-methyl-L-glucosamine moiety is unknown, though the biosynthetic gene cluster have been proposed.

dTDP-L-Rha biosynthesis, Glc-1P => dTDP-L-Rha (module M00793, complete in this genome):
1. D-Glucose 1-phosphate => dTDP-glucose. dTTP + D-Glucose 1-phosphate <=> Diphosphate + dTDP-glucose (R02328, EC 2.7.7.24). Catalysed by glucose-1-phosphate thymidylyltransferase: NSED_08565, NSED_08570.
2. dTDP-glucose => dTDP-4-oxo-6-deoxy-D-glucose. dTDP-glucose <=> dTDP-4-oxo-6-deoxy-D-glucose + H2O (R06513, EC 4.2.1.46). Catalysed by dTDP-glucose 4,6-dehydratase: NSED_08580.
3. dTDP-4-oxo-6-deoxy-D-glucose <=> dTDP-4-dehydro-beta-L-rhamnose (R06514, EC 5.1.3.13). Catalysed by dTDP-4-dehydrorhamnose 3,5-epimerase: NSED_08585, NSED_10015.
4. dTDP-4-dehydro-beta-L-rhamnose => dTDP-L-rhamnose. dTDP-L-rhamnose + NADP+ <=> dTDP-4-dehydro-beta-L-rhamnose + NADPH + H+ (R02777, EC 1.1.1.133). Catalysed by dTDP-4-dehydrorhamnose reductase: NSED_08575.

Further reactions:
* D-Glucose 1-phosphate <=> D-Glucose 6-phosphate (R08639, EC 5.4.2.2). Catalysed by phosphomannomutase / phosphoglucomutase: NSED_00945.
* D-Glucose 6-phosphate <=> 1D-myo-Inositol 3-phosphate (R07324, EC 5.5.1.4). Catalysed by myo-inositol-1-phosphate synthase: NSED_03345.
* 1D-myo-Inositol 3-phosphate => myo-Inositol. 1D-myo-Inositol 3-phosphate + H2O <=> myo-Inositol + Orthophosphate (R01187, EC 3.1.3.25). Catalysed by myo-inositol-1(or 4)-monophosphatase: NSED_01240.

Compounds on the reference map, across all species:
D-Glucose; D-Glucose 6-phosphate; D-Glucose 1-phosphate; myo-Inositol; Streptomycin; dTDP-4-dehydro-beta-L-rhamnose; 2,4,6/3,5-Pentahydroxycyclohexanone; dTDP-glucose; Streptidine 6-phosphate; Streptomycin 6-phosphate; 1-Amino-1-deoxy-scyllo-inositol; Dihydrostreptomycin 6-phosphate; 1-Amino-1-deoxy-scyllo-inositol 4-phosphate; 1-Guanidino-1-deoxy-scyllo-inositol 4-phosphate; 1D-1-Guanidino-3-amino-1,3-dideoxy-scyllo-inositol; dTDP-L-rhamnose; dTDP-L-dihydrostreptose; 1D-myo-Inositol 3-phosphate; 1-Guanidino-1-deoxy-scyllo-inositol; 1D-1-Guanidino-1-deoxy-3-dehydro-scyllo-inositol; O-(1->4)-alpha-L-Dihydrostreptosyl-streptidine 6-phosphate; NDP-N-methyl-L-glucosamine; N1-Amidinostreptamine 6-phosphate; dTDP-4-oxo-6-deoxy-D-glucose

Modules complete in this genome:
* dTDP-L-Rha biosynthesis, Glc-1P => dTDP-L-Rha (M00793)

Related pathways:
* Polyketide sugar unit biosynthesis
